Organism: Clostridium butyricum E4 str. BoNT E BL5262. Proteins placed by automatic annotation (unreviewed entries).

Sub-pathway: D-alanine from L-alanine
Step 1 of 1: alanine racemase (EC 5.1.1.1). Genes: alr (CLP_1021, C4IJQ1)
  L-alanine = D-alanine [RHEA:20249]

Pathway: D-alanine biosynthesis (amino-acid biosynthesis) in Clostridium butyricum E4 str. BoNT E BL5262.
